Organism: Trifolium pratense
Source: MapMan bin assignment (PLAZA 5.0)

Sensor (1):
TPR.G9839

MRNA chaperone (1):
TPR.G19916

Protein kinase (2):
TPR.G16467, TPR.G10347

ICE-CBF acclimation transcriptional cascade (8):
TPR.G17402 TPR.G17462 TPR.G21581 TPR.G25067 TPR.G25071 TPR.G25075 TPR.G25079 TPR.G25359

MapMan bin: External stimuli response > temperature > cold response
Identifier: 26.4.3
Parent bin: External stimuli response > temperature
Child terms with annotated genes: External stimuli response > temperature > cold response > cold sensor (COLD1) (1); External stimuli response > temperature > cold response > cold-responsive mRNA chaperone (CSD) (1); External stimuli response > temperature > cold response > cold-responsive protein kinase (CRPK) (2); External stimuli response > temperature > cold response > ICE-CBF cold acclimation transcriptional cascade (8)
